Galnt14
Organism: Mus musculus (translated from human by orthology)
Identifier: Q08EC9

Regulation collected from pathway and interaction resources:
1. E2f4 (Transcription factor E2F4) regulates transcription of Galnt14 [HTRIdb; PMID 17531812]
2. Foxo1 (Forkhead box protein O1) represses transcription of Galnt14 [Pavlidis2021; PMID 22810813]
3. Mycn (N-myc proto-oncogene protein) induces transcription of Galnt14 [HOCOMOCO, HTRI, HTRIdb, JASPAR, DoRothEA confidence C; PMID 16093321]
4. Nr1i2 (Nuclear receptor subfamily 1 group I member 2) induces transcription of Galnt14 [HTRI, HTRIdb, DoRothEA confidence D; PMID 19129222]